A KEGG organism pathway
Organism: Phyllobacterium zundukense (Prokaryotes > Bacteria > Alphaproteobacteria > Phyllobacterium)
Derived from the reference map by orthology, which does not show that the pathway is active here.

Reaction sequence 1 (genes listed for only part of it):
Step 1: GTP => 2,5-Diamino-6-(5-phospho-D-ribosylamino)pyrimidin-4(3H)-one. GTP + 4 H2O <=> Formate + 2,5-Diamino-6-(5-phospho-D-ribosylamino)pyrimidin-4(3H)-one + 2 Orthophosphate (R00425, EC 3.5.4.25). Catalysed by 3,4-dihydroxy 2-butanone 4-phosphate synthase / GTP cyclohydrolase II: BLM14_13225.
Step 2: 2,5-Diamino-6-(5-phospho-D-ribosylamino)pyrimidin-4(3H)-one => 5-Amino-6-(5'-phosphoribosylamino)uracil. 2,5-Diamino-6-(5-phospho-D-ribosylamino)pyrimidin-4(3H)-one + H2O <=> 5-Amino-6-(5'-phosphoribosylamino)uracil + Ammonia (R03459, EC 3.5.4.26). Catalysed by diaminohydroxyphosphoribosylaminopyrimidine deaminase / 5-amino-6-(5-phosphoribosylamino)uracil reductase: BLM14_10860.
Step 3: 5-Amino-6-(5'-phosphoribosylamino)uracil => 5-Amino-6-(5'-phospho-D-ribitylamino)uracil. 5-Amino-6-(5'-phospho-D-ribitylamino)uracil + NADP+ <=> 5-Amino-6-(5'-phosphoribosylamino)uracil + NADPH + H+ (R03458, EC 1.1.1.193). Catalysed by diaminohydroxyphosphoribosylaminopyrimidine deaminase / 5-amino-6-(5-phosphoribosylamino)uracil reductase: BLM14_10860.
Step 4: 5-Amino-6-(5'-phospho-D-ribitylamino)uracil => 5-Amino-6-(1-D-ribitylamino)uracil. Reaction R07280. No gene is listed for this step.
Step 5: New starting compound: D-Ribulose 5-phosphate => L-3,4-Dihydroxybutan-2-one 4-phosphate. D-Ribulose 5-phosphate <=> L-3,4-Dihydroxybutan-2-one 4-phosphate + Formate (R07281, EC 4.1.99.12). Catalysed by 3,4-dihydroxy 2-butanone 4-phosphate synthase / GTP cyclohydrolase II: BLM14_13225.
Step 6: 5-Amino-6-(1-D-ribitylamino)uracil + L-3,4-Dihydroxybutan-2-one 4-phosphate => 6,7-Dimethyl-8-(D-ribityl)lumazine. 5-Amino-6-(1-D-ribitylamino)uracil + L-3,4-Dihydroxybutan-2-one 4-phosphate <=> 6,7-Dimethyl-8-(D-ribityl)lumazine + 2 H2O + Orthophosphate (R04457, EC 2.5.1.78). Catalysed by 6,7-dimethyl-8-ribityllumazine synthase: BLM14_10850, BLM14_15415.
Step 7: 6,7-Dimethyl-8-(D-ribityl)lumazine => Riboflavin. 2 6,7-Dimethyl-8-(D-ribityl)lumazine <=> Riboflavin + 5-Amino-6-(1-D-ribitylamino)uracil (R00066, EC 2.5.1.9). Catalysed by riboflavin synthase: BLM14_10855.
Step 8: Riboflavin => FMN. ATP + Riboflavin <=> ADP + FMN (R00549, EC 2.7.1.26). Catalysed by riboflavin kinase / FMN adenylyltransferase: BLM14_13950.
Step 9: FMN => FAD. ATP + FMN <=> Diphosphate + FAD (R00161, EC 2.7.7.2). Catalysed by riboflavin kinase / FMN adenylyltransferase: BLM14_13950.

Further reactions:
- FMN => Reduced FMN. Reduced FMN + NAD+ <=> FMN + NADH + H+ (R05705, EC 1.5.1.36). Catalysed by flavin-dependent trigonelline monooxygenase, reductase component: BLM14_24730.
- Reduced FMN => Dimethylbenzimidazole. Reduced FMN + Oxygen <=> Dimethylbenzimidazole + D-Erythrose 4-phosphate + H2O (R09083, EC 1.13.11.79). Catalysed by 5,6-dimethylbenzimidazole synthase: BLM14_04690.
- FMN => Reduced FMN. Reduced FMN + NADP+ <=> FMN + NADPH + H+ (R05706, EC 1.5.1.38). Catalysed by FMN reductase: BLM14_26490, BLM14_26505.
- FAD => FADH2. FADH2 + NAD+ <=> FAD + NADH + H+ (R09748, EC 1.5.1.36). Catalysed by flavin-dependent trigonelline monooxygenase, reductase component: BLM14_24730.

Name of this pathway: Riboflavin metabolism - Phyllobacterium zundukense
KEGG pathway pht00740
Class: Metabolism > Metabolism of cofactors and vitamins
